A KEGG organism pathway
Organism: Streptomyces cyanogenus (Prokaryotes > Bacteria > Actinomycetota > Streptomyces)
Projected from a reference pathway through KEGG orthologs, so not all of it need apply to this organism.

Genes:
* nedA1 (S1361_12430): Sialidase precursor [K01186; EC 3.2.1.18]
* nedA2 (S1361_13800): Sialidase precursor [K01186; EC 3.2.1.18]
* nedA3 (S1361_32615): Sialidase precursor [K01186; EC 3.2.1.18]
* lacZ (S1361_30770): Beta-galactosidase [K01190; EC 3.2.1.23]
* S1361_15245: Beta-N-acetylhexosaminidase [K12373; EC 3.2.1.52]
* exo_I (S1361_15915): Beta-hexosaminidase [K12373; EC 3.2.1.52]
* S1361_24255: Beta-N-acetylhexosaminidase [K12373; EC 3.2.1.52]
* mngB (S1361_34515): Mannosylglycerate hydrolase [K01191; EC 3.2.1.24]
* S1361_27450: Glucan endo-1,3-beta-glucosidase precursor [K01201; EC 3.2.1.45]

The pathway described above: Other glycan degradation - Streptomyces cyanogenus
KEGG pathway scyg00511
Class: Metabolism > Glycan biosynthesis and metabolism
